One subsystem of EMBL GEMs Anaerosphaera aminiphila DSM 21120, a genome-scale metabolic model of Anaerosphaera aminiphila DSM 21120: 21 reactions and 8 genes.
The model file names no subsystems; reactions are grouped by the subsystem or pathway that their identifiers have in BiGG, VMH, KEGG or MetaCyc, so a group may be only a fragment of its pathway.

1. Copper transport in via permease (no H+)
   Cu2+ [periplasm] → Cu2+ [cytosol]
   Genes: WP_073185238.1

2. Enterochelin Esterase, EC 3.1.1
   Enterochelin + 3 H2O → 3 2,3-dihydroxybenzoylserine + 3 H+  (cytosol)

3. Potassium transport in via proton symport (periplasm)
   H+ [periplasm] + Potassium [periplasm] → H+ [cytosol] + Potassium [cytosol]
   Genes: WP_073183114.1

4. Magnesium (Mg+2) ABC transporter (ubtake, periplasm), EC 3.6.3.2
   ATP [cytosol] + H2O [cytosol] + Magnesium [periplasm] → ADP [cytosol] + H+ [cytosol] + Magnesium [cytosol] + Phosphate [cytosol]
   Genes: WP_073183550.1 or WP_073185062.1 or WP_073185065.1

5. Sodium proton antiporter (H:NA is 1.5) (periplasm)
   2 Sodium [cytosol] + 3 H+ [periplasm] → 3 H+ [cytosol] + 2 Sodium [periplasm]

6. Ammonia reversible transport (periplasm)
   Ammonium [periplasm] ⇌ Ammonium [cytosol]
   Genes: none (spontaneous)

7. Nitrite transport in via proton symport, reversible (periplasm)
   H+ [periplasm] + Nitrite [periplasm] ⇌ H+ [cytosol] + Nitrite [cytosol]
   Genes: WP_083529056.1

8. Phosphate reversible transport via symport (periplasm)
   H+ [periplasm] + Phosphate [periplasm] ⇌ H+ [cytosol] + Phosphate [cytosol]

9. Cadmium (Cd+2) transport out via proton antiport (periplasm)
   Cadmium [cytosol] + H+ [periplasm] → H+ [cytosol] + Cadmium [periplasm]
   Genes: WP_073183524.1

10. Cadmium (+2) transport in via permease (no H+)
   Cadmium [periplasm] → Cadmium [cytosol]
   Genes: WP_073185238.1

11. Cobalt (Co+2) transport out via proton antiport (periplasm)
   Co2+ [cytosol] + H+ [periplasm] → H+ [cytosol] + Co2+ [periplasm]
   Genes: WP_073183524.1

12. Cobalt transport in via permease (no H+)
   Co2+ [periplasm] → Co2+ [cytosol]
   Genes: WP_073185238.1

13. Iron (II) transport via ABC system (periplasm)
   ATP [cytosol] + H2O [cytosol] + Fe2+ [periplasm] → ADP [cytosol] + Fe2+ [cytosol] + H+ [cytosol] + Phosphate [cytosol]
   Genes: WP_073183079.1

14. Iron (Fe+2) transport out via proton antiport (periplasm)
   Fe2+ [cytosol] + H+ [periplasm] → H+ [cytosol] + Fe2+ [periplasm]
   Genes: WP_073183524.1

15. Iron (+2) transport in via permease (no H+)
   Fe2+ [periplasm] → Fe2+ [cytosol]
   Genes: WP_073185238.1

16. Manganese (Mn+2) transport out via proton antiport (periplasm)
   Mn2+ [cytosol] + H+ [periplasm] → H+ [cytosol] + Mn2+ [periplasm]
   Genes: WP_073183524.1

17. Manganese transport in via permease (no H+)
   Mn2+ [periplasm] → Mn2+ [cytosol]
   Genes: WP_073185238.1

18. Nickle (Ni+2) transport out via proton antiport (periplasm)
   Nickel [cytosol] + H+ [periplasm] → H+ [cytosol] + Nickel [periplasm]
   Genes: WP_073183524.1

19. Nickel transport via ABC system (uptake, periplasm), EC 3.6.3.24
   ATP [cytosol] + H2O [cytosol] + Nickel [periplasm] → ADP [cytosol] + H+ [cytosol] + Nickel [cytosol] + Phosphate [cytosol]
   Genes: WP_073183550.1

20. Zinc (Zn+2) transport out via proton antiport (periplasm)
   Zinc [cytosol] + H+ [periplasm] → H+ [cytosol] + Zinc [periplasm]
   Genes: WP_073183524.1

21. Zinc transport in via permease (no H+)
   Zinc [periplasm] → Zinc [cytosol]
   Genes: WP_073185238.1

Genes: WP_073183524.1, WP_073185238.1, WP_073183079.1, WP_073183114.1, WP_073183550.1, WP_073185062.1, WP_073185065.1, WP_083529056.1

Subsystem: Inorganic Ion Transport and Metabolism